Heme biosynthesis in Thermoleophilum album YS-3

Genome GCF_028867705.1 (Actinomycetota); 8 of 14 orthologous groups present.

- GlnS, Glutamyl-tRNA synthetase (COG0008; EC 6.1.1.17): JDY09_RS04295 (WP_274717820.1, 432 aa)
  tRNA(Glu) + L-glutamate + ATP = L-glutamyl-tRNA(Glu) + AMP + diphosphate
- HemA, Glutamyl-tRNA reductase (COG0373; EC 1.2.1.70): JDY09_RS09580 (WP_274716704.1, 460 aa)
  (S)-4-amino-5-oxopentanoate + tRNA(Glu) + NADP(+) = L-glutamyl-tRNA(Glu) + NADPH + H(+)
- HemL, Glutamate-1-semialdehyde aminotransferase (COG0001; EC 5.4.3.8): JDY09_RS09815 (WP_274716749.1, 437 aa)
  (S)-4-amino-5-oxopentanoate = 5-aminolevulinate
- HemB, Delta-aminolevulinic acid dehydratase (porphobilinogen synthase) (COG0113; EC 4.2.1.24): JDY09_RS09825 (WP_274716751.1, 323 aa)
  2 5-aminolevulinate = porphobilinogen + 2 H2O + H(+)
- HemC, Porphobilinogen deaminase (COG0181; EC 2.5.1.61): JDY09_RS09585 (WP_274716705.1, 381 aa)
  4 porphobilinogen + H2O = hydroxymethylbilane + 4 NH4(+)
- HemD, Uroporphyrinogen-III synthase (COG1587; EC 4.2.1.75): JDY09_RS09590 (WP_274716706.1, 506 aa)
  hydroxymethylbilane = uroporphyrinogen III + H2O
- HemY, Protoporphyrinogen IX oxidase (COG1232; EC 1.3.3.4): JDY09_RS03940 (WP_274717746.1, 532 aa)
  protoporphyrinogen IX + 3 O2 = protoporphyrin IX + 3 H2O2
- CysG2, Siroheme synthase (precorrin-2 oxidase/ferrochelatase domain) (COG1648; EC 1.3.1.76): JDY09_RS09555 (WP_274716699.1, 247 aa)
  precorrin-2 + NAD(+) = sirohydrochlorin + NADH + 2 H(+)
Not found in this genome: HemE (COG0407), HemF (COG0408), HemN (COG0635), FldA (COG0716), HemJ (COG1981), HemH (COG0276)
